# Protein homeostasis > ubiquitin-proteasome system > ubiquitin-fold protein conjugation > ubiquitin conjugation (ubiquitylation) > ubiquitin-conjugating E2 protein (UBC)

Organism: Vanilla planifolia
Source: MapMan bin assignment (PLAZA 5.0)

Genes assigned to this bin (19):
HPP92_000586 HPP92_000631 HPP92_000761 HPP92_000762 HPP92_001626 HPP92_003184 HPP92_003625 HPP92_007281 HPP92_008952 HPP92_009327 HPP92_010290 HPP92_014784 HPP92_015180 HPP92_015381 HPP92_017499 HPP92_017659 HPP92_024041 HPP92_028099 HPP92_028310

Identifier: 19.2.2.1.3
Parent bin: Protein homeostasis > ubiquitin-proteasome system > ubiquitin-fold protein conjugation > ubiquitin conjugation (ubiquitylation)
